MapMan bin: RNA biosynthesis > RNA polymerase II-dependent transcription > transcription elongation > ELONGATOR transcription elongation complex > component *(ELP2)
Species: Solanum tuberosum
Database: MapMan bin assignment (Mercator4 v7, UniTato)
Identifier: 14.3.5.2.2
Parent bin: RNA biosynthesis > RNA polymerase II-dependent transcription > transcription elongation > ELONGATOR transcription elongation complex

Genes assigned to this bin (1):
- Soltu.DM.06G001430
